One subsystem of EMBL GEMs Acidovorax avenae subsp avenae ATCC 19860, a genome-scale metabolic model of Acidovorax avenae subsp avenae ATCC 19860: 87 reactions and 67 genes.
The model file names no subsystems; reactions are grouped by the subsystem or pathway that their identifiers have in BiGG, VMH, KEGG or MetaCyc, so a group may be only a fragment of its pathway.

1. 2',3'-cyclic-nucleotide phosphodiesterase (UMP) (periplasm), EC 3.1.4.16
   2',3'-Cyclic UMP + H2O → 3'-UMP + H+  (periplasm)
   Genes: WP_013596094.1

2. 3'-nucleotidase (UMP) (periplasm), EC 3.1.3.6
   3'-UMP + H2O → Phosphate + Uridine  (periplasm)
   Genes: WP_013596094.1

3. 2',3'-cyclic-nucleotide phosphodiesterase (CMP) (periplasm), EC 3.1.4.16
   2',3'-Cyclic CMP + H2O → 3'-cmp + H+  (periplasm)
   Genes: WP_013596094.1

4. 3'-nucleotidase (CMP) (periplasm), EC 3.1.3.6
   3'-cmp + H2O → Cytidine + Phosphate  (periplasm)
   Genes: WP_013596094.1

5. 2',3'-cyclic-nucleotide phosphodiesterase (AMP) (periplasm), EC 3.1.4.16
   2',3'-Cyclic AMP + H2O → 3'-AMP + H+  (periplasm)
   Genes: WP_013596094.1

6. 3'-nucleotidase (AMP) (periplasm), EC 3.1.3.6
   3'-AMP + H2O → Adenosine + Phosphate  (periplasm)
   Genes: WP_013596094.1

7. 2',3'-cyclic-nucleotide phosphodiesterase (GMP) (periplasm), EC 3.1.4.16
   2',3'-Cyclic GMP + H2O → 3'-GMP + H+  (periplasm)
   Genes: WP_013596094.1

8. 3'-nucleotidase (GMP) (periplasm), EC 3.1.3.6
   3'-GMP + H2O → Guanosine + Phosphate  (periplasm)
   Genes: WP_013596094.1

9. Adenylate kinase, EC 2.7.4.3
   AMP + ATP ⇌ 2 ADP  (cytosol)
   Genes: WP_013595059.1

10. Adentylate kinase (GTP), EC 2.7.4.4
   AMP + GTP ⇌ ADP + GDP  (cytosol)
   Genes: WP_013595059.1 or WP_013595881.1

11. Adenylate cyclase, EC 4.6.1.1
   ATP → CAMP + Diphosphate  (cytosol)
   Genes: WP_013594626.1 or WP_013595147.1 or WP_013596912.1 or WP_013596961.1

12. 3',5'-cyclic-nucleotide phosphodiesterase, EC 3.1.4.53
   CAMP + H2O → AMP + H+  (cytosol)
   Genes: WP_013595716.1 or WP_013595845.1

13. ADPribose diphosphatase, EC 3.6.1.13
   ADPribose + H2O → AMP + 2 H+ + Alpha-D-Ribose 5-phosphate  (cytosol)
   Genes: WP_013595146.1 or WP_013596285.1

14. AMP nucleosidase, EC 3.2.2.4
   AMP + H2O → Adenine + Alpha-D-Ribose 5-phosphate  (cytosol)
   Genes: WP_013596498.1

15. Adenine deaminase, EC 3.5.4.2
   Adenine + H+ + H2O → Hypoxanthine + Ammonium  (cytosol)
   Genes: WP_013593598.1 or WP_013593997.1

16. Hypoxanthine dehydrogenase, EC 1.17.1.4
   H2O + Hypoxanthine + NAD+ → H+ + NADH + Xanthine  (cytosol)
   Genes: WP_049791141.1 or (WP_013593591.1 and WP_013593592.1)

17. Xanthine dehydrogenase, EC 1.17.1.4
   H2O + NAD+ + Xanthine → H+ + NADH + Urate  (cytosol)
   Genes: WP_049791141.1 or (WP_013593591.1 and WP_013593592.1)

18. Xanthine phosphoribosyltransferase, EC 2.4.2.8
   5-Phospho-alpha-D-ribose 1-diphosphate + Xanthine → Diphosphate + Xanthosine 5'-phosphate  (cytosol)
   Genes: WP_013593920.1

19. 5'-nucleotidase (XMP), EC 3.1.3.5
   H2O + Xanthosine 5'-phosphate → Phosphate + Xanthosine  (cytosol)
   Genes: WP_013593901.1 or WP_013596094.1

20. Hypoxanthine phosphoribosyltransferase (Hypoxanthine), EC 2.4.2.8
   Hypoxanthine + 5-Phospho-alpha-D-ribose 1-diphosphate → IMP + Diphosphate  (cytosol)
   Genes: WP_013593920.1

21. 5'-nucleotidase (IMP), EC 3.1.3.5
   H2O + IMP → Inosine + Phosphate  (cytosol)
   Genes: WP_013593901.1

22. Insosine kinase, EC 2.7.1.73
   ATP + Inosine → ADP + H+ + IMP  (cytosol)

23. Purine-nucleoside phosphorylase (Deoxyinosine), EC 2.4.2.4
   Deoxyinosine + Phosphate ⇌ 2-Deoxy-D-ribose 1-phosphate + Hypoxanthine  (cytosol)

24. Deoxyuridine phosphorylase, EC 2.4.2.4
   Deoxyuridine + Phosphate ⇌ 2-Deoxy-D-ribose 1-phosphate + Uracil  (cytosol)

25. Uracil phosphoribosyltransferase, EC 2.4.2.9
   5-Phospho-alpha-D-ribose 1-diphosphate + Uracil → Diphosphate + UMP  (cytosol)
   Genes: WP_013593326.1 or WP_013594476.1

26. 5'-nucleotidase (UMP), EC 3.1.3.5
   H2O + UMP → Phosphate + Uridine  (cytosol)
   Genes: WP_013593901.1 or WP_013594719.1 or WP_013596094.1

27. UMP kinase, EC 2.7.4.4
   ATP + UMP ⇌ ADP + UDP  (cytosol)
   Genes: WP_013594199.1

28. Adenine phosphoribosyltransferase, EC 2.4.2.8
   Adenine + 5-Phospho-alpha-D-ribose 1-diphosphate → AMP + Diphosphate  (cytosol)
   Genes: WP_013597117.1

29. Ap4A synthetase, EC 2.7.7
   2 ATP + H+ → P1,P4-Bis(5'-adenosyl) tetraphosphate + Diphosphate  (cytosol)
   Genes: WP_013593677.1

30. Ap4A hydrolase, EC 3.6.1.41
   P1,P4-Bis(5'-adenosyl) tetraphosphate + H2O → 2 ADP + 2 H+  (cytosol)
   Genes: WP_013593620.1

31. ATP amine hydrolysis (spontaneous), EC 3.5.4.18
   ATP + H+ + H2O → ITP + Ammonium  (cytosol)
   Genes: none (spontaneous)

32. Adentylate kinase (ITP)
   AMP + ITP ⇌ ADP + IDP  (cytosol)
   Genes: WP_013595059.1

33. Nucleoside-triphosphatase (ITP), EC 3.6.1.5
   H2O + ITP → H+ + IDP + Phosphate  (cytosol)
   Genes: WP_013595660.1

34. Nucleoside triphosphate pyrophosphorylase (itp), EC 3.6.1.8
   H2O + ITP → H+ + IMP + Diphosphate  (cytosol)
   Genes: WP_013595876.1

35. Cytosine deaminase, EC 3.5.4.1
   Cytosine + H+ + H2O → Ammonium + Uracil  (cytosol)
   Genes: WP_013594460.1 or WP_013594624.1

36. Diguanylate cyclase
   2 GTP → 2 Diphosphate + Cyclic diguanosine monophosphate  (cytosol)
   Genes: WP_013592549.1 or WP_013592794.1 or WP_013593100.1 or WP_013593229.1 or WP_013593623.1 or WP_013593676.1 or WP_013594278.1 or WP_013594671.1 or WP_013594779.1 or WP_013594995.1 or WP_013595506.1 or WP_013596267.1 or WP_013597050.1 or WP_013597076.1 or WP_013597099.1 or WP_081463133.1

37. GTP amine hydrolysis (spontaneous)
   GTP + H+ + H2O → Ammonium + XTP  (cytosol)
   Genes: none (spontaneous)

38. Nucleoside triphosphate pyrophosphorylase (xtp), EC 3.6.1.66
   H2O + XTP → H+ + Diphosphate + Xanthosine 5'-phosphate  (cytosol)
   Genes: WP_013595876.1

39. Guanylate cyclase, EC 4.6.1.2
   GTP → 3',5'-Cyclic GMP + Diphosphate  (cytosol)
   Genes: WP_013596961.1

40. 3',5'-cyclic-nucleotide phosphodiesterase, EC 3.1.4.35
   3',5'-Cyclic GMP + H2O → GMP + H+  (cytosol)
   Genes: WP_013595716.1 or WP_013595845.1

41. Guanylate kinase (GMP:ATP), EC 2.7.4.8
   ATP + GMP ⇌ ADP + GDP  (cytosol)
   Genes: WP_013595881.1

42. 5'-nucleotidase (GMP), EC 3.1.3.5
   GMP + H2O → Guanosine + Phosphate  (cytosol)
   Genes: WP_013593901.1 or WP_013596094.1

43. Guanine deaminase, EC 3.5.4.3
   Guanine + H+ + H2O → Ammonium + Xanthine  (cytosol)
   Genes: WP_013593525.1 or WP_013593614.1 or WP_041828970.1

44. Guanine phosphoribosyltransferase, EC 2.4.2.8
   Guanine + 5-Phospho-alpha-D-ribose 1-diphosphate → GMP + Diphosphate  (cytosol)
   Genes: WP_013593920.1

45. Linear diguanylate phosphodiesterase
   H2O + 5-Phosphoguanylyl(3->5)guanosine → 2 GMP + H+  (cytosol)

46. Nucleoside-diphosphate kinase (ATP:GDP), EC 2.7.4.6
   ATP + GDP ⇌ ADP + GTP  (cytosol)
   Genes: WP_011794561.1 or WP_013595059.1

47. Nucleoside-diphosphate kinase (ATP:UDP), EC 2.7.4.6
   ATP + UDP ⇌ ADP + UTP  (cytosol)
   Genes: WP_011794561.1 or WP_013595059.1

48. Ribonucleoside-triphosphate reductase (UTP) (flavodoxin)
   UTP + Flavodoxin (reduced) - obsolete → DUTP + H2O + Flavodoxin (oxidized) - obsolete  (cytosol)

49. DUTP diphosphatase, EC 3.6.1.23
   DUTP + H2O → DUMP + H+ + Diphosphate  (cytosol)
   Genes: WP_013593795.1

50. 5'-nucleotidase (dUMP), EC 3.1.3.89
   DUMP + H2O → Deoxyuridine + Phosphate  (cytosol)
   Genes: WP_013593901.1 or WP_013594719.1 or WP_013596094.1

51. Deoxyuridine kinase (ATP:Deoxyuridine), EC 2.7.1.21
   ATP + Deoxyuridine → ADP + DUMP + H+  (cytosol)

52. Thymidylate synthase, EC 2.1.1.45
   DUMP + 5,10-Methylenetetrahydrofolate → 7,8-Dihydrofolate + DTMP  (cytosol)
   Genes: WP_013593935.1

53. DTMP kinase, EC 2.7.4.9
   ATP + DTMP ⇌ ADP + DTDP  (cytosol)
   Genes: WP_013594255.1

54. Nucleoside-diphosphate kinase (ATP:dTDP), EC 2.7.4.6
   ATP + DTDP ⇌ ADP + DTTP  (cytosol)
   Genes: WP_011794561.1 or WP_013595059.1

55. 5'-nucleotidase (dTMP), EC 3.1.3.89
   DTMP + H2O → Phosphate + Thymidine  (cytosol)
   Genes: WP_013593901.1 or WP_013594719.1 or WP_013596094.1

56. Thymidine kinase (ATP:thymidine), EC 2.7.1.21
   ATP + Thymidine → ADP + DTMP + H+  (cytosol)

57. Uridylate kinase (dUMP), EC 2.7.4.9
   ATP + DUMP ⇌ ADP + DUDP  (cytosol)
   Genes: WP_013594199.1

58. Nucleoside-diphosphate kinase (ATP:dUDP), EC 2.7.4.6
   ATP + DUDP ⇌ ADP + DUTP  (cytosol)
   Genes: WP_011794561.1 or WP_013595059.1

59. Nicotinate-nucleotide adenylyltransferase, EC 2.7.7.18
   ATP + H+ + Nicotinate D-ribonucleotide ⇌ Deamino-NAD+ + Diphosphate  (cytosol)
   Genes: WP_013593414.1

60. 5'-nucleotidase (dIMP)
   DIMP + H2O → Deoxyinosine + Phosphate  (cytosol)
   Genes: WP_013593901.1

61. 5'-nucleotidase (CMP), EC 3.1.3.91
   CMP + H2O → Cytidine + Phosphate  (cytosol)
   Genes: WP_013593901.1 or WP_013596094.1

62. 5'-nucleotidase (AMP), EC 3.1.3.5
   AMP + H2O → Adenosine + Phosphate  (cytosol)
   Genes: WP_013593901.1 or WP_013596094.1

63. Adenosine deaminase, EC 3.5.4.4
   Adenosine + H+ + H2O → Inosine + Ammonium  (cytosol)
   Genes: WP_013593609.1

64. Adenosine kinase, EC 2.7.1.74
   Adenosine + ATP → ADP + AMP + H+  (cytosol)
   Genes: WP_013593266.1 or WP_013595059.1

65. Nucleoside-triphosphatase (GTP), EC 3.6.5.6
   GTP + H2O → GDP + H+ + Phosphate  (cytosol)
   Genes: WP_013595660.1

66. Nucleoside triphosphate pyrophosphorylase (gtp), EC 3.6.1.8
   GTP + H2O → GMP + H+ + Diphosphate  (cytosol)
   Genes: WP_013595983.1

67. Ribonucleoside-diphosphate reductase (ADP), EC 1.17.4.1
   ADP + Reduced thioredoxin → DADP + H2O + Oxidized thioredoxin  (cytosol)
   Genes: WP_013593117.1 or WP_013594976.1 or WP_013596829.1 or (WP_013593268.1 and WP_013593269.1)

68. Deoxyadenylate kinase, EC 2.7.4.3
   ATP + DAMP ⇌ ADP + DADP  (cytosol)
   Genes: WP_013595059.1 or WP_013596444.1

69. Nucleoside-diphosphate kinase (ATP:dADP), EC 2.7.4.6
   ATP + DADP ⇌ ADP + DATP  (cytosol)
   Genes: WP_011794561.1 or WP_013595059.1

70. Nucleoside triphosphate pyrophosphorylase (datp), EC 3.6.1.19
   DATP + H2O → DAMP + H+ + Diphosphate  (cytosol)
   Genes: WP_013595935.1

71. 5'-nucleotidase (dAMP), EC 3.1.3.89
   DAMP + H2O → Deoxyadenosine + Phosphate  (cytosol)
   Genes: WP_013593901.1 or WP_013596094.1

72. Deoxyadenosine deaminase, EC 3.5.4.4
   Deoxyadenosine + H+ + H2O → Deoxyinosine + Ammonium  (cytosol)
   Genes: WP_013593609.1

73. Ribonucleoside-diphosphate reductase (GDP), EC 1.17.4.1
   GDP + Reduced thioredoxin → DGDP + H2O + Oxidized thioredoxin  (cytosol)
   Genes: WP_013593117.1 or WP_013594976.1 or WP_013596829.1 or (WP_013593268.1 and WP_013593269.1)

74. Deoxyguanylate kinase (dGMP:ATP), EC 2.7.4.8
   ATP + DGMP ⇌ ADP + DGDP  (cytosol)
   Genes: WP_013595881.1

75. Nucleoside-diphosphate kinase (ATP:dGDP), EC 2.7.4.6
   ATP + DGDP ⇌ ADP + DGTP  (cytosol)
   Genes: WP_011794561.1 or WP_013595059.1

76. Nucleoside triphosphate pyrophosphorylase (dgtp), EC 3.6.1.19
   DGTP + H2O → DGMP + H+ + Diphosphate  (cytosol)
   Genes: WP_013595983.1

77. 5'-nucleotidase (dGMP), EC 3.1.3.89
   DGMP + H2O → Deoxyguanosine + Phosphate  (cytosol)
   Genes: WP_013593901.1 or WP_013596094.1

78. Nucleoside triphosphate tripolyhydrolase, EC 3.1.5.1
   DGTP + H2O → Deoxyguanosine + Inorganic triphosphate  (cytosol)
   Genes: WP_013593440.1

79. Ribonucleoside-diphosphate reductase (UDP), EC 1.17.4.1
   Reduced thioredoxin + UDP → DUDP + H2O + Oxidized thioredoxin  (cytosol)
   Genes: WP_013593117.1 or WP_013594976.1 or WP_013596829.1 or (WP_013593268.1 and WP_013593269.1)

80. DCTP deaminase, EC 3.5.4.13
   DCTP + H+ + H2O → DUTP + Ammonium  (cytosol)
   Genes: WP_013593615.1

81. Nucleoside-diphosphate kinase (ATP:CDP), EC 2.7.4.6
   ATP + CDP ⇌ ADP + CTP  (cytosol)
   Genes: WP_011794561.1 or WP_013595059.1

82. Nucleoside-triphosphatase (CTP), EC 3.6.1.5
   CTP + H2O → CDP + H+ + Phosphate  (cytosol)
   Genes: WP_013595660.1

83. Ribonucleoside-diphosphate reductase (CDP), EC 1.17.4.1
   CDP + Reduced thioredoxin → DCDP + H2O + Oxidized thioredoxin  (cytosol)
   Genes: WP_013593117.1 or WP_013594976.1 or WP_013596829.1 or (WP_013593268.1 and WP_013593269.1)

84. Nucleoside-diphosphate kinase (ATP:dCDP), EC 2.7.4.6
   ATP + DCDP ⇌ ADP + DCTP  (cytosol)
   Genes: WP_011794561.1 or WP_013595059.1

85. Nucleoside triphosphate pyrophosphorylase (dctp), EC 3.6.1.65
   DCTP + H2O → DCMP + H+ + Diphosphate  (cytosol)
   Genes: WP_013595563.1

86. 5'-nucleotidase (dCMP), EC 3.1.3.89
   DCMP + H2O → Deoxycytidine + Phosphate  (cytosol)
   Genes: WP_013593901.1 or WP_013596094.1

87. Nucleoside triphosphate pyrophosphorylase (ctp), EC 3.6.1.8
   CTP + H2O → CMP + H+ + Diphosphate  (cytosol)
   Genes: WP_013595563.1

Subsystem: Nucleotide Salvage Pathway